Isopentenyl diphosphate biosynthesis via DXP pathway in Anaerobacillus alkalilacustris

Class: Isoprenoid biosynthesis. Proteins placed by automatic annotation (unreviewed entries).

Sub-pathway: isopentenyl diphosphate from 1-deoxy-D-xylulose 5-phosphate
Step 1 of 6: 1-deoxy-D-xylulose-5-phosphate reductoisomerase (EC 1.1.1.267). Genes: dxr (BKP37_11525, A0A1S2LLP2)
  2-C-methyl-D-erythritol 4-phosphate + NADP(+) = 1-deoxy-D-xylulose 5-phosphate + NADPH + H(+) [RHEA:13717]
Step 2 of 6: 2-C-methyl-D-erythritol 4-phosphate cytidylyltransferase (EC 2.7.7.60). Genes: ispD (BKP37_00855, A0A1S2M056)
  2-C-methyl-D-erythritol 4-phosphate + CTP + H(+) = 4-CDP-2-C-methyl-D-erythritol + diphosphate [RHEA:13429]
Step 3 of 6: 4-(cytidine 5'-diphospho)-2-C-methyl-D-erythritol kinase (EC 2.7.1.148). Genes: ispE (BKP37_03430, A0A1S2LZ45)
  4-CDP-2-C-methyl-D-erythritol + ATP = 4-CDP-2-C-methyl-D-erythritol 2-phosphate + ADP + H(+) [RHEA:18437]
Step 4 of 6: 2-C-methyl-D-erythritol 2,4-cyclodiphosphate synthase (EC 4.6.1.12). Genes: ispF (BKP37_00860, A0A1S2LXQ3)
  4-CDP-2-C-methyl-D-erythritol 2-phosphate = 2-C-methyl-D-erythritol 2,4-cyclic diphosphate + CMP [RHEA:23864]
Step 5 of 6: (E)-4-hydroxy-3-methylbut-2-enyl-diphosphate synthase (flavodoxin) (EC 1.17.7.3). Genes: ispG (BKP37_05705, A0A1S2LWM2)
  (2E)-4-hydroxy-3-methylbut-2-enyl diphosphate + oxidized [flavodoxin] + H2O + 2 H(+) = 2-C-methyl-D-erythritol 2,4-cyclic diphosphate + reduced [flavodoxin] [RHEA:43604]
Step 6 of 6: 4-hydroxy-3-methylbut-2-enyl diphosphate reductase (EC 1.17.7.4). Genes: ispH (BKP37_05630, A0A1S2LX00)
  dimethylallyl diphosphate + 2 oxidized [2Fe-2S]-[ferredoxin] + H2O = (2E)-4-hydroxy-3-methylbut-2-enyl diphosphate + 2 reduced [2Fe-2S]-[ferredoxin] + 2 H(+) [RHEA:24825]
  isopentenyl diphosphate + 2 oxidized [2Fe-2S]-[ferredoxin] + H2O = (2E)-4-hydroxy-3-methylbut-2-enyl diphosphate + 2 reduced [2Fe-2S]-[ferredoxin] + 2 H(+) [RHEA:24488]
